Carbohydrate-active enzymes of one genome, by CAZy family (locus or protein name [GenBank protein]).
Glycoside Hydrolases (GH) in 5 proteins; GlycosylTransferases (GT) in 27 proteins; Carbohydrate Esterases (CE) in 5 proteins; Carbohydrate-Binding Modules (CBM) in 3 proteins

GH73 (1): RN97_11815 [ALQ38834.1]
GH77 (1): RN97_04565 [ALQ37493.1]
GH191 (1): RN97_06830 [ALQ38953.1]
GT1 (1): RN97_12015 [ALQ38874.1]
GT2 (4): RN97_12025 [ALQ38876.1]; RN97_02395 [ALQ37076.1]; RN97_03670 [ALQ37319.1]; RN97_06660 [ALQ37899.1]
GT4 (2): RN97_02385 [ALQ37074.1]; RN97_11295 [ALQ38733.1]
GT4+CE4 (1): RN97_01955 [ALQ36993.1]
GT5 (1): RN97_04590 [ALQ37498.1]
GT9 (6): RN97_02365 [ALQ37071.1]; RN97_06650 [ALQ37897.1]; RN97_11315 [ALQ38737.1]; RN97_06640 [ALQ37895.1]; RN97_06655 [ALQ37898.1]; RN97_04290 [ALQ37440.1]
GT19 (1): RN97_06155 [ALQ37799.1]
GT28 (1): RN97_08110 [ALQ38169.1]
GT30 (1): RN97_11705 [ALQ38813.1]
GT32 (1): RN97_02405 [ALQ37078.1]
GT35 (1): RN97_04570 [ALQ37494.1]
GT51 (2): RN97_06215 [ALQ37811.1]; RN97_06735 [ALQ37914.1]
GT104 (1): RN97_05600 [ALQ37693.1]
GT119 (2): RN97_04065 [ALQ37396.1]; RN97_10390 [ALQ38563.1]
GT121 (1): RN97_02420 [ALQ37081.1]
GT122 (1): RN97_11320 [ALQ38738.1]
CE4 (2): RN97_02400 [ALQ37077.1]; RN97_02390 [ALQ37075.1]
CE9 (1): RN97_03340 [ALQ37259.1]
CE11 (1): RN97_06175 [ALQ37803.1]
CBM48+GH13 (2): RN97_04575 [ALQ37495.1]; RN97_04830 [ALQ37545.1]
CBM50+CBM50 (1): RN97_06935 [ALQ37952.1]

Together, these records describe Fusobacterium hwasookii ChDC F300.